Regulon: ORGLA07G0069100 targets (part 3 of 10)
Species: Oryza glaberrima
Database: PlantRegMap

Genes with the motif in their promoter, continued:
EPlOGLG00000014725, EPlOGLG00000014732, EPlOGLG00000014733, EPlOGLG00000014734, EPlOGLG00000014736, EPlOGLG00000014738, EPlOGLG00000014739, EPlOGLG00000014742, EPlOGLG00000014743, EPlOGLG00000014748, EPlOGLG00000014752, EPlOGLG00000014754, EPlOGLG00000014757, EPlOGLG00000014771, EPlOGLG00000014775, EPlOGLG00000014776, EPlOGLG00000014777, EPlOGLG00000014778, EPlOGLG00000014780, EPlOGLG00000014781, EPlOGLG00000014782, EPlOGLG00000014788, EPlOGLG00000014802, EPlOGLG00000014805, EPlOGLG00000014807,
EPlOGLG00000014809, EPlOGLG00000014814, EPlOGLG00000014815, EPlOGLG00000014822, EPlOGLG00000014823, EPlOGLG00000014824, EPlOGLG00000014825, EPlOGLG00000014827, EPlOGLG00000014831, EPlOGLG00000014833, EPlOGLG00000014834, EPlOGLG00000014838, EPlOGLG00000014843, EPlOGLG00000014845, EPlOGLG00000014853, EPlOGLG00000014864, EPlOGLG00000014865, EPlOGLG00000014870, EPlOGLG00000014871, EPlOGLG00000014872, EPlOGLG00000014873, EPlOGLG00000014874, EPlOGLG00000014893, EPlOGLG00000014896, EPlOGLG00000014898,
EPlOGLG00000014902, EPlOGLG00000014911, EPlOGLG00000014916, EPlOGLG00000014922, EPlOGLG00000014927, EPlOGLG00000014930, EPlOGLG00000014932, EPlOGLG00000014945, EPlOGLG00000014956, EPlOGLG00000014960, EPlOGLG00000014962, EPlOGLG00000014971, EPlOGLG00000014973, EPlOGLG00000014974, EPlOGLG00000014985, EPlOGLG00000014986, EPlOGLG00000014987, EPlOGLG00000014992, EPlOGLG00000014993, EPlOGLG00000015005, EPlOGLG00000015012, EPlOGLG00000015013, EPlOGLG00000015022, EPlOGLG00000015024, EPlOGLG00000015025,
EPlOGLG00000015030, EPlOGLG00000015032, EPlOGLG00000015038, EPlOGLG00000015040, EPlOGLG00000015043, EPlOGLG00000015044, EPlOGLG00000015045, EPlOGLG00000015046, EPlOGLG00000015051, EPlOGLG00000015055, EPlOGLG00000015057, EPlOGLG00000015061, EPlOGLG00000015073, EPlOGLG00000015078, EPlOGLG00000015080, EPlOGLG00000015086, EPlOGLG00000015090, EPlOGLG00000015098, EPlOGLG00000015100, EPlOGLG00000015109, EPlOGLG00000015121, EPlOGLG00000015128, EPlOGLG00000015136, EPlOGLG00000015137, EPlOGLG00000015143,
EPlOGLG00000015151, EPlOGLG00000015153, EPlOGLG00000015157, EPlOGLG00000015158, EPlOGLG00000015159, EPlOGLG00000015161, EPlOGLG00000015164, EPlOGLG00000015170, EPlOGLG00000015172, EPlOGLG00000015183, EPlOGLG00000015191, EPlOGLG00000015196, EPlOGLG00000015198, EPlOGLG00000015206, EPlOGLG00000015210, EPlOGLG00000015213, EPlOGLG00000015219, EPlOGLG00000015223, EPlOGLG00000015229, EPlOGLG00000015233, EPlOGLG00000015239, EPlOGLG00000015243, EPlOGLG00000015262, EPlOGLG00000015264, EPlOGLG00000015269,
EPlOGLG00000015272, EPlOGLG00000015273, EPlOGLG00000015276, EPlOGLG00000015278, EPlOGLG00000015285, EPlOGLG00000015291, EPlOGLG00000015294, EPlOGLG00000015306, EPlOGLG00000015310, EPlOGLG00000015312, EPlOGLG00000015315, EPlOGLG00000015316, EPlOGLG00000015325, EPlOGLG00000015326, EPlOGLG00000015335, EPlOGLG00000015336, EPlOGLG00000015340, EPlOGLG00000015341, EPlOGLG00000015346, EPlOGLG00000015352, EPlOGLG00000015355, EPlOGLG00000015356, EPlOGLG00000015360, EPlOGLG00000015367, EPlOGLG00000015387,
EPlOGLG00000015392, EPlOGLG00000015396, EPlOGLG00000015403, EPlOGLG00000015416, EPlOGLG00000015418, EPlOGLG00000015421, EPlOGLG00000015424, EPlOGLG00000015425, EPlOGLG00000015436, EPlOGLG00000015437, EPlOGLG00000015440, EPlOGLG00000015441, EPlOGLG00000015442, EPlOGLG00000015444, EPlOGLG00000015445, EPlOGLG00000015447, EPlOGLG00000015448, EPlOGLG00000015467, EPlOGLG00000015482, EPlOGLG00000015483, EPlOGLG00000015484, EPlOGLG00000015486, EPlOGLG00000015487, EPlOGLG00000015488, EPlOGLG00000015496,
EPlOGLG00000015498, EPlOGLG00000015501, EPlOGLG00000015505, EPlOGLG00000015507, EPlOGLG00000015509, EPlOGLG00000015511, EPlOGLG00000015513, EPlOGLG00000015516, EPlOGLG00000015517, EPlOGLG00000015530, EPlOGLG00000015534, EPlOGLG00000015535, EPlOGLG00000015538, EPlOGLG00000015539, EPlOGLG00000015546, EPlOGLG00000015548, EPlOGLG00000015551, EPlOGLG00000015554, EPlOGLG00000015558, EPlOGLG00000015559, EPlOGLG00000015563, EPlOGLG00000015564, EPlOGLG00000015566, EPlOGLG00000015569, EPlOGLG00000015571,
EPlOGLG00000015581, EPlOGLG00000015586, EPlOGLG00000015588, EPlOGLG00000015592, EPlOGLG00000015594, EPlOGLG00000015595, EPlOGLG00000015599, EPlOGLG00000015600, EPlOGLG00000015602, EPlOGLG00000015607, EPlOGLG00000015615, EPlOGLG00000015616, EPlOGLG00000015626, EPlOGLG00000015629, EPlOGLG00000015642, EPlOGLG00000015649, EPlOGLG00000015651, EPlOGLG00000015654, EPlOGLG00000015657, EPlOGLG00000015665, EPlOGLG00000015670, EPlOGLG00000015681, EPlOGLG00000015682, EPlOGLG00000015699, EPlOGLG00000015700,
EPlOGLG00000015706, EPlOGLG00000015710, EPlOGLG00000015713, EPlOGLG00000015718, EPlOGLG00000015723, EPlOGLG00000015734, EPlOGLG00000015738, EPlOGLG00000015742, EPlOGLG00000015745, EPlOGLG00000015756, EPlOGLG00000015766, EPlOGLG00000015767, EPlOGLG00000015768, EPlOGLG00000015770, EPlOGLG00000015778, EPlOGLG00000015780, EPlOGLG00000015795, EPlOGLG00000015810, EPlOGLG00000015813, EPlOGLG00000015817, EPlOGLG00000015818, EPlOGLG00000015821, EPlOGLG00000015823, EPlOGLG00000015824, EPlOGLG00000015838,
EPlOGLG00000015841, EPlOGLG00000015843, EPlOGLG00000015850, EPlOGLG00000015855, EPlOGLG00000015861, EPlOGLG00000015866, EPlOGLG00000015868, EPlOGLG00000015869, EPlOGLG00000015877, EPlOGLG00000015879, EPlOGLG00000015891, EPlOGLG00000015897, EPlOGLG00000015909, EPlOGLG00000015916, EPlOGLG00000015917, EPlOGLG00000015919, EPlOGLG00000015920, EPlOGLG00000015922, EPlOGLG00000015942, EPlOGLG00000015944, EPlOGLG00000015948, EPlOGLG00000015954, EPlOGLG00000015961, EPlOGLG00000015969, EPlOGLG00000015973,
EPlOGLG00000015983, EPlOGLG00000015985, EPlOGLG00000015986, EPlOGLG00000015988, EPlOGLG00000015999, EPlOGLG00000016002, EPlOGLG00000016003, EPlOGLG00000016009, EPlOGLG00000016010, EPlOGLG00000016023, EPlOGLG00000016031, EPlOGLG00000016032, EPlOGLG00000016033, EPlOGLG00000016041, EPlOGLG00000016044, EPlOGLG00000016046, EPlOGLG00000016050, EPlOGLG00000016053, EPlOGLG00000016057, EPlOGLG00000016063, EPlOGLG00000016072, EPlOGLG00000016083, EPlOGLG00000016091, EPlOGLG00000016094, EPlOGLG00000016100,
EPlOGLG00000016108, EPlOGLG00000016110, EPlOGLG00000016113, EPlOGLG00000016118, EPlOGLG00000016120, EPlOGLG00000016121, EPlOGLG00000016122, EPlOGLG00000016124, EPlOGLG00000016126, EPlOGLG00000016136, EPlOGLG00000016165, EPlOGLG00000016168, EPlOGLG00000016184, EPlOGLG00000016192, EPlOGLG00000016201, EPlOGLG00000016209, EPlOGLG00000016215, EPlOGLG00000016224, EPlOGLG00000016237, EPlOGLG00000016238, EPlOGLG00000016239, EPlOGLG00000016243, EPlOGLG00000016245, EPlOGLG00000016248, EPlOGLG00000016249,
EPlOGLG00000016252, EPlOGLG00000016257, EPlOGLG00000016264, EPlOGLG00000016265, EPlOGLG00000016266, EPlOGLG00000016273, EPlOGLG00000016276, EPlOGLG00000016281, EPlOGLG00000016284, EPlOGLG00000016288, EPlOGLG00000016296, EPlOGLG00000016304, EPlOGLG00000016310, EPlOGLG00000016316, EPlOGLG00000016318, EPlOGLG00000016319, EPlOGLG00000016336, EPlOGLG00000016340, EPlOGLG00000016348, EPlOGLG00000016349, EPlOGLG00000016353, EPlOGLG00000016356, EPlOGLG00000016366, EPlOGLG00000016378, EPlOGLG00000016394,
EPlOGLG00000016398, EPlOGLG00000016406, EPlOGLG00000016416, EPlOGLG00000016422, EPlOGLG00000016424, EPlOGLG00000016428, EPlOGLG00000016429, EPlOGLG00000016430, EPlOGLG00000016437, EPlOGLG00000016451, EPlOGLG00000016455, EPlOGLG00000016461, EPlOGLG00000016462, EPlOGLG00000016466, EPlOGLG00000016472, EPlOGLG00000016473, EPlOGLG00000016474, EPlOGLG00000016479, EPlOGLG00000016485, EPlOGLG00000016486, EPlOGLG00000016495, EPlOGLG00000016496, EPlOGLG00000016504, EPlOGLG00000016523, EPlOGLG00000016530,
EPlOGLG00000016536, EPlOGLG00000016537, EPlOGLG00000016539, EPlOGLG00000016544, EPlOGLG00000016545, EPlOGLG00000016548, EPlOGLG00000016564, EPlOGLG00000016572, EPlOGLG00000016575, EPlOGLG00000016577, EPlOGLG00000016578, EPlOGLG00000016579, EPlOGLG00000016587, EPlOGLG00000016588, EPlOGLG00000016595, EPlOGLG00000016596, EPlOGLG00000016602, EPlOGLG00000016612, EPlOGLG00000016615, EPlOGLG00000016616, EPlOGLG00000016622, EPlOGLG00000016626, EPlOGLG00000016633, EPlOGLG00000016639, EPlOGLG00000016651,
EPlOGLG00000016655, EPlOGLG00000016664, EPlOGLG00000016668, EPlOGLG00000016675, EPlOGLG00000016679, EPlOGLG00000016680, EPlOGLG00000016687, EPlOGLG00000016688, EPlOGLG00000016689, EPlOGLG00000016696, EPlOGLG00000016697, EPlOGLG00000016699, EPlOGLG00000016703, EPlOGLG00000016704, EPlOGLG00000016710, EPlOGLG00000016711, EPlOGLG00000016732, EPlOGLG00000016740, EPlOGLG00000016743, EPlOGLG00000016748, EPlOGLG00000016756, EPlOGLG00000016770, EPlOGLG00000016781, EPlOGLG00000016792, EPlOGLG00000016802,
EPlOGLG00000016806, EPlOGLG00000016820, EPlOGLG00000016827, EPlOGLG00000016831, EPlOGLG00000016832, EPlOGLG00000016833, EPlOGLG00000016838, EPlOGLG00000016842, EPlOGLG00000016850, EPlOGLG00000016851, EPlOGLG00000016856, EPlOGLG00000016862, EPlOGLG00000016875, EPlOGLG00000016876, EPlOGLG00000016881, EPlOGLG00000016884, EPlOGLG00000016887, EPlOGLG00000016889, EPlOGLG00000016902, EPlOGLG00000016912, EPlOGLG00000016914, EPlOGLG00000016925, EPlOGLG00000016926, EPlOGLG00000016927, EPlOGLG00000016928,
EPlOGLG00000016930, EPlOGLG00000016935, EPlOGLG00000016936, EPlOGLG00000016941, EPlOGLG00000016948, EPlOGLG00000016951, EPlOGLG00000016957, EPlOGLG00000016959, EPlOGLG00000016968, EPlOGLG00000016979, EPlOGLG00000016990, EPlOGLG00000016998, EPlOGLG00000017001, EPlOGLG00000017003, EPlOGLG00000017006, EPlOGLG00000017012, EPlOGLG00000017033, EPlOGLG00000017037, EPlOGLG00000017041, EPlOGLG00000017051, EPlOGLG00000017053, EPlOGLG00000017054, EPlOGLG00000017066, EPlOGLG00000017082, EPlOGLG00000017104,
EPlOGLG00000017115, EPlOGLG00000017116, EPlOGLG00000017117, EPlOGLG00000017119, EPlOGLG00000017123, EPlOGLG00000017131, EPlOGLG00000017132, EPlOGLG00000017135, EPlOGLG00000017136, EPlOGLG00000017150, EPlOGLG00000017152, EPlOGLG00000017153, EPlOGLG00000017156, EPlOGLG00000017160, EPlOGLG00000017169, EPlOGLG00000017170, EPlOGLG00000017181, EPlOGLG00000017184, EPlOGLG00000017191, EPlOGLG00000017198, EPlOGLG00000017200, EPlOGLG00000017204, EPlOGLG00000017210, EPlOGLG00000017211, EPlOGLG00000017213,
EPlOGLG00000017214, EPlOGLG00000017217, EPlOGLG00000017220, EPlOGLG00000017233, EPlOGLG00000017234, EPlOGLG00000017235, EPlOGLG00000017241, EPlOGLG00000017250, EPlOGLG00000017273, EPlOGLG00000017281, EPlOGLG00000017289, EPlOGLG00000017291, EPlOGLG00000017294, EPlOGLG00000017297, EPlOGLG00000017300, EPlOGLG00000017308, EPlOGLG00000017313, EPlOGLG00000017330, EPlOGLG00000017336, EPlOGLG00000017340, EPlOGLG00000017346, EPlOGLG00000017351, EPlOGLG00000017354, EPlOGLG00000017360, EPlOGLG00000017367,
EPlOGLG00000017376, EPlOGLG00000017379, EPlOGLG00000017380, EPlOGLG00000017383, EPlOGLG00000017388, EPlOGLG00000017394, EPlOGLG00000017396, EPlOGLG00000017403, EPlOGLG00000017404, EPlOGLG00000017415, EPlOGLG00000017420, EPlOGLG00000017427, EPlOGLG00000017432, EPlOGLG00000017433, EPlOGLG00000017435, EPlOGLG00000017436, EPlOGLG00000017443, EPlOGLG00000017450, EPlOGLG00000017452, EPlOGLG00000017453, EPlOGLG00000017463, EPlOGLG00000017477, EPlOGLG00000017479, EPlOGLG00000017484, EPlOGLG00000017498,
EPlOGLG00000017512, EPlOGLG00000017515, EPlOGLG00000017525, EPlOGLG00000017528, EPlOGLG00000017533, EPlOGLG00000017534, EPlOGLG00000017535, EPlOGLG00000017544, EPlOGLG00000017545, EPlOGLG00000017554, EPlOGLG00000017556, EPlOGLG00000017558, EPlOGLG00000017567, EPlOGLG00000017569, EPlOGLG00000017572, EPlOGLG00000017576, EPlOGLG00000017586, EPlOGLG00000017587, EPlOGLG00000017588, EPlOGLG00000017589, EPlOGLG00000017599, EPlOGLG00000017612, EPlOGLG00000017622, EPlOGLG00000017626, EPlOGLG00000017631,
EPlOGLG00000017636, EPlOGLG00000017640, EPlOGLG00000017646, EPlOGLG00000017648, EPlOGLG00000017653, EPlOGLG00000017655, EPlOGLG00000017659, EPlOGLG00000017662, EPlOGLG00000017666, EPlOGLG00000017667, EPlOGLG00000017669, EPlOGLG00000017674, EPlOGLG00000017676, EPlOGLG00000017683, EPlOGLG00000017684, EPlOGLG00000017689, EPlOGLG00000017693, EPlOGLG00000017701, EPlOGLG00000017706, EPlOGLG00000017708, EPlOGLG00000017711, EPlOGLG00000017715, EPlOGLG00000017719, EPlOGLG00000017728, EPlOGLG00000017738,
EPlOGLG00000017743, EPlOGLG00000017747, EPlOGLG00000017755, EPlOGLG00000017767, EPlOGLG00000017769, EPlOGLG00000017770, EPlOGLG00000017780, EPlOGLG00000017783, EPlOGLG00000017791, EPlOGLG00000017793, EPlOGLG00000017797, EPlOGLG00000017815, EPlOGLG00000017816, EPlOGLG00000017819, EPlOGLG00000017821, EPlOGLG00000017823, EPlOGLG00000017833, EPlOGLG00000017845, EPlOGLG00000017847, EPlOGLG00000017858, EPlOGLG00000017860, EPlOGLG00000017865, EPlOGLG00000017868, EPlOGLG00000017878, EPlOGLG00000017880,
EPlOGLG00000017885, EPlOGLG00000017887, EPlOGLG00000017890, EPlOGLG00000017893, EPlOGLG00000017895, EPlOGLG00000017899, EPlOGLG00000017900, EPlOGLG00000017906, EPlOGLG00000017910, EPlOGLG00000017928, EPlOGLG00000017929, EPlOGLG00000017933, EPlOGLG00000017944, EPlOGLG00000017946, EPlOGLG00000017948, EPlOGLG00000017949, EPlOGLG00000017950, EPlOGLG00000017956, EPlOGLG00000017968, EPlOGLG00000017969, EPlOGLG00000017975, EPlOGLG00000017983, EPlOGLG00000017988, EPlOGLG00000017995, EPlOGLG00000018017,
EPlOGLG00000018020, EPlOGLG00000018026, EPlOGLG00000018029, EPlOGLG00000018033, EPlOGLG00000018037, EPlOGLG00000018039, EPlOGLG00000018045, EPlOGLG00000018058, EPlOGLG00000018059, EPlOGLG00000018064, EPlOGLG00000018072, EPlOGLG00000018075, EPlOGLG00000018080, EPlOGLG00000018082, EPlOGLG00000018085, EPlOGLG00000018089, EPlOGLG00000018090, EPlOGLG00000018093, EPlOGLG00000018097, EPlOGLG00000018103, EPlOGLG00000018105, EPlOGLG00000018109, EPlOGLG00000018111, EPlOGLG00000018120, EPlOGLG00000018124,
EPlOGLG00000018125, EPlOGLG00000018144, EPlOGLG00000018146, EPlOGLG00000018148, EPlOGLG00000018151, EPlOGLG00000018153, EPlOGLG00000018160, EPlOGLG00000018167, EPlOGLG00000018169, EPlOGLG00000018175, EPlOGLG00000018177, EPlOGLG00000018183, EPlOGLG00000018188, EPlOGLG00000018192, EPlOGLG00000018209, EPlOGLG00000018214, EPlOGLG00000018225, EPlOGLG00000018230, EPlOGLG00000018232, EPlOGLG00000018235, EPlOGLG00000018246, EPlOGLG00000018252, EPlOGLG00000018254, EPlOGLG00000018260, EPlOGLG00000018273,
EPlOGLG00000018280, EPlOGLG00000018284, EPlOGLG00000018302, EPlOGLG00000018308, EPlOGLG00000018309, EPlOGLG00000018313, EPlOGLG00000018316, EPlOGLG00000018319, EPlOGLG00000018320, EPlOGLG00000018326, EPlOGLG00000018328, EPlOGLG00000018339, EPlOGLG00000018341, EPlOGLG00000018342, EPlOGLG00000018343, EPlOGLG00000018349, EPlOGLG00000018351, EPlOGLG00000018356, EPlOGLG00000018378, EPlOGLG00000018385, EPlOGLG00000018386, EPlOGLG00000018389, EPlOGLG00000018390, EPlOGLG00000018416, EPlOGLG00000018418,
EPlOGLG00000018427, EPlOGLG00000018434, EPlOGLG00000018438, EPlOGLG00000018441, EPlOGLG00000018442, EPlOGLG00000018443, EPlOGLG00000018444, EPlOGLG00000018455, EPlOGLG00000018457, EPlOGLG00000018458, EPlOGLG00000018463, EPlOGLG00000018464, EPlOGLG00000018477, EPlOGLG00000018480, EPlOGLG00000018483, EPlOGLG00000018509, EPlOGLG00000018518, EPlOGLG00000018522, EPlOGLG00000018534, EPlOGLG00000018536, EPlOGLG00000018539, EPlOGLG00000018555, EPlOGLG00000018561, EPlOGLG00000018577, EPlOGLG00000018584,
EPlOGLG00000018585, EPlOGLG00000018589, EPlOGLG00000018591, EPlOGLG00000018595, EPlOGLG00000018596, EPlOGLG00000018598, EPlOGLG00000018599, EPlOGLG00000018603, EPlOGLG00000018604, EPlOGLG00000018610, EPlOGLG00000018613, EPlOGLG00000018614, EPlOGLG00000018616, EPlOGLG00000018621, EPlOGLG00000018624, EPlOGLG00000018627, EPlOGLG00000018628, EPlOGLG00000018634, EPlOGLG00000018642, EPlOGLG00000018645, EPlOGLG00000018649, EPlOGLG00000018653, EPlOGLG00000018656, EPlOGLG00000018658, EPlOGLG00000018661,
EPlOGLG00000018663, EPlOGLG00000018664, EPlOGLG00000018665, EPlOGLG00000018677, EPlOGLG00000018679, EPlOGLG00000018680, EPlOGLG00000018681, EPlOGLG00000018682, EPlOGLG00000018687, EPlOGLG00000018691, EPlOGLG00000018693, EPlOGLG00000018697, EPlOGLG00000018699, EPlOGLG00000018713, EPlOGLG00000018719, EPlOGLG00000018720, EPlOGLG00000018731, EPlOGLG00000018737, EPlOGLG00000018738, EPlOGLG00000018740, EPlOGLG00000018748, EPlOGLG00000018749, EPlOGLG00000018753, EPlOGLG00000018767, EPlOGLG00000018768,
EPlOGLG00000018782, EPlOGLG00000018783, EPlOGLG00000018786, EPlOGLG00000018787, EPlOGLG00000018792, EPlOGLG00000018795, EPlOGLG00000018802, EPlOGLG00000018805, EPlOGLG00000018808, EPlOGLG00000018819, EPlOGLG00000018822, EPlOGLG00000018827, EPlOGLG00000018830, EPlOGLG00000018831, EPlOGLG00000018833, EPlOGLG00000018835, EPlOGLG00000018836, EPlOGLG00000018841, EPlOGLG00000018849, EPlOGLG00000018854, EPlOGLG00000018856, EPlOGLG00000018862, EPlOGLG00000018877, EPlOGLG00000018879, EPlOGLG00000018881,
EPlOGLG00000018885, EPlOGLG00000018886, EPlOGLG00000018889, EPlOGLG00000018891, EPlOGLG00000018902, EPlOGLG00000018908, EPlOGLG00000018912, EPlOGLG00000018918, EPlOGLG00000018921, EPlOGLG00000018926, EPlOGLG00000018927, EPlOGLG00000018936, EPlOGLG00000018941, EPlOGLG00000018944, EPlOGLG00000018946, EPlOGLG00000018955, EPlOGLG00000018956, EPlOGLG00000018957, EPlOGLG00000018959, EPlOGLG00000018960, EPlOGLG00000018961, EPlOGLG00000018967, EPlOGLG00000018983, EPlOGLG00000018987, EPlOGLG00000018988,
EPlOGLG00000018997, EPlOGLG00000019006, EPlOGLG00000019017, EPlOGLG00000019020, EPlOGLG00000019032, EPlOGLG00000019035, EPlOGLG00000019041, EPlOGLG00000019042, EPlOGLG00000019046, EPlOGLG00000019047, EPlOGLG00000019050, EPlOGLG00000019056, EPlOGLG00000019057, EPlOGLG00000019066, EPlOGLG00000019073, EPlOGLG00000019082, EPlOGLG00000019083, EPlOGLG00000019084, EPlOGLG00000019085, EPlOGLG00000019086, EPlOGLG00000019089, EPlOGLG00000019090, EPlOGLG00000019092, EPlOGLG00000019099, EPlOGLG00000019101,
EPlOGLG00000019103, EPlOGLG00000019106, EPlOGLG00000019107, EPlOGLG00000019108, EPlOGLG00000019120, EPlOGLG00000019131, EPlOGLG00000019133, EPlOGLG00000019139, EPlOGLG00000019141, EPlOGLG00000019142, EPlOGLG00000019146, EPlOGLG00000019148, EPlOGLG00000019153, EPlOGLG00000019156, EPlOGLG00000019157, EPlOGLG00000019161, EPlOGLG00000019162, EPlOGLG00000019164, EPlOGLG00000019165, EPlOGLG00000019166, EPlOGLG00000019169, EPlOGLG00000019175, EPlOGLG00000019181, EPlOGLG00000019183, EPlOGLG00000019184,
EPlOGLG00000019185, EPlOGLG00000019187, EPlOGLG00000019191, EPlOGLG00000019196, EPlOGLG00000019197, EPlOGLG00000019202, EPlOGLG00000019203, EPlOGLG00000019204, EPlOGLG00000019208, EPlOGLG00000019212, EPlOGLG00000019213, EPlOGLG00000019219, EPlOGLG00000019222, EPlOGLG00000019223, EPlOGLG00000019227, EPlOGLG00000019228, EPlOGLG00000019233, EPlOGLG00000019234, EPlOGLG00000019237, EPlOGLG00000019239, EPlOGLG00000019240, EPlOGLG00000019241, EPlOGLG00000019242, EPlOGLG00000019243, EPlOGLG00000019244,
EPlOGLG00000019248, EPlOGLG00000019249, EPlOGLG00000019255, EPlOGLG00000019256, EPlOGLG00000019266, EPlOGLG00000019268, EPlOGLG00000019269, EPlOGLG00000019270, EPlOGLG00000019271, EPlOGLG00000019272, EPlOGLG00000019274, EPlOGLG00000019275, EPlOGLG00000019277, EPlOGLG00000019279, EPlOGLG00000019282, EPlOGLG00000019284, EPlOGLG00000019285, EPlOGLG00000019287, EPlOGLG00000019290, EPlOGLG00000019295, EPlOGLG00000019296, EPlOGLG00000019297, EPlOGLG00000019299, EPlOGLG00000019303, EPlOGLG00000019306,
EPlOGLG00000019310, EPlOGLG00000019312, EPlOGLG00000019314, EPlOGLG00000019315, EPlOGLG00000019316, EPlOGLG00000019317, EPlOGLG00000019318, EPlOGLG00000019319, EPlOGLG00000019320, EPlOGLG00000019321, EPlOGLG00000019327, EPlOGLG00000019329, EPlOGLG00000019330, EPlOGLG00000019333, EPlOGLG00000019335, EPlOGLG00000019337, EPlOGLG00000019340, EPlOGLG00000019345, EPlOGLG00000019346, EPlOGLG00000019348, EPlOGLG00000019351, EPlOGLG00000019352, EPlOGLG00000019356, EPlOGLG00000019357, EPlOGLG00000019364,
EPlOGLG00000019367, EPlOGLG00000019375, EPlOGLG00000019377, EPlOGLG00000019382, EPlOGLG00000019383, EPlOGLG00000019390, EPlOGLG00000019391, EPlOGLG00000019394, EPlOGLG00000019396, EPlOGLG00000019397, EPlOGLG00000019402, EPlOGLG00000019403, EPlOGLG00000019411, EPlOGLG00000019413, EPlOGLG00000019418, EPlOGLG00000019428, EPlOGLG00000019430, EPlOGLG00000019437, EPlOGLG00000019438, EPlOGLG00000019445, EPlOGLG00000019450, EPlOGLG00000019451, EPlOGLG00000019467, EPlOGLG00000019468, EPlOGLG00000019470,
EPlOGLG00000019472, EPlOGLG00000019473, EPlOGLG00000019474, EPlOGLG00000019477, EPlOGLG00000019481, EPlOGLG00000019482, EPlOGLG00000019484, EPlOGLG00000019487, EPlOGLG00000019490, EPlOGLG00000019501, EPlOGLG00000019503, EPlOGLG00000019504, EPlOGLG00000019506, EPlOGLG00000019508, EPlOGLG00000019518, EPlOGLG00000019521, EPlOGLG00000019523, EPlOGLG00000019525, EPlOGLG00000019536, EPlOGLG00000019544, EPlOGLG00000019548, EPlOGLG00000019550, EPlOGLG00000019556, EPlOGLG00000019557, EPlOGLG00000019558,
EPlOGLG00000019575, EPlOGLG00000019579, EPlOGLG00000019580, EPlOGLG00000019585, EPlOGLG00000019588, EPlOGLG00000019591, EPlOGLG00000019598, EPlOGLG00000019601, EPlOGLG00000019608, EPlOGLG00000019610, EPlOGLG00000019611, EPlOGLG00000019612, EPlOGLG00000019620, EPlOGLG00000019623, EPlOGLG00000019627, EPlOGLG00000019628, EPlOGLG00000019630, EPlOGLG00000019631, EPlOGLG00000019635, EPlOGLG00000019646, EPlOGLG00000019670, EPlOGLG00000019672, EPlOGLG00000019674, EPlOGLG00000019676, EPlOGLG00000019678,
EPlOGLG00000019684, EPlOGLG00000019686, EPlOGLG00000019687, EPlOGLG00000019690, EPlOGLG00000019693, EPlOGLG00000019696, EPlOGLG00000019715, EPlOGLG00000019723, EPlOGLG00000019740, EPlOGLG00000019743, EPlOGLG00000019747, EPlOGLG00000019754, EPlOGLG00000019755, EPlOGLG00000019756, EPlOGLG00000019757, EPlOGLG00000019758, EPlOGLG00000019759, EPlOGLG00000019770, EPlOGLG00000019771, EPlOGLG00000019772, EPlOGLG00000019775, EPlOGLG00000019780, EPlOGLG00000019782, EPlOGLG00000019785, EPlOGLG00000019793,
EPlOGLG00000019801, EPlOGLG00000019810, EPlOGLG00000019811, EPlOGLG00000019813, EPlOGLG00000019818, EPlOGLG00000019822, EPlOGLG00000019826, EPlOGLG00000019837, EPlOGLG00000019838, EPlOGLG00000019842, EPlOGLG00000019852, EPlOGLG00000019855, EPlOGLG00000019857, EPlOGLG00000019859, EPlOGLG00000019860, EPlOGLG00000019863, EPlOGLG00000019870, EPlOGLG00000019884, EPlOGLG00000019896, EPlOGLG00000019906, EPlOGLG00000019910, EPlOGLG00000019915, EPlOGLG00000019918, EPlOGLG00000019919, EPlOGLG00000019920,
EPlOGLG00000019930, EPlOGLG00000019933, EPlOGLG00000019934, EPlOGLG00000019942, EPlOGLG00000019966, EPlOGLG00000019969, EPlOGLG00000019979, EPlOGLG00000019987, EPlOGLG00000019994, EPlOGLG00000020007, EPlOGLG00000020008, EPlOGLG00000020009, EPlOGLG00000020015, EPlOGLG00000020024, EPlOGLG00000020025, EPlOGLG00000020026, EPlOGLG00000020027, EPlOGLG00000020032, EPlOGLG00000020070, EPlOGLG00000020074, EPlOGLG00000020083, EPlOGLG00000020084, EPlOGLG00000020091, EPlOGLG00000020097, EPlOGLG00000020098,
EPlOGLG00000020099, EPlOGLG00000020104, EPlOGLG00000020110, EPlOGLG00000020114, EPlOGLG00000020117, EPlOGLG00000020121, EPlOGLG00000020142, EPlOGLG00000020147, EPlOGLG00000020157, EPlOGLG00000020163, EPlOGLG00000020165, EPlOGLG00000020190, EPlOGLG00000020192, EPlOGLG00000020203, EPlOGLG00000020204, EPlOGLG00000020218, EPlOGLG00000020224, EPlOGLG00000020229, EPlOGLG00000020230, EPlOGLG00000020234, EPlOGLG00000020249, EPlOGLG00000020257, EPlOGLG00000020261, EPlOGLG00000020264, EPlOGLG00000020274,
EPlOGLG00000020276, EPlOGLG00000020282, EPlOGLG00000020287, EPlOGLG00000020300, EPlOGLG00000020301, EPlOGLG00000020307, EPlOGLG00000020310, EPlOGLG00000020314, EPlOGLG00000020329, EPlOGLG00000020331, EPlOGLG00000020341, EPlOGLG00000020345, EPlOGLG00000020348, EPlOGLG00000020349, EPlOGLG00000020358, EPlOGLG00000020362, EPlOGLG00000020383, EPlOGLG00000020399, EPlOGLG00000020400, EPlOGLG00000020403, EPlOGLG00000020404, EPlOGLG00000020406, EPlOGLG00000020407, EPlOGLG00000020410, EPlOGLG00000020412,
EPlOGLG00000020414, EPlOGLG00000020416, EPlOGLG00000020431, EPlOGLG00000020435, EPlOGLG00000020436, EPlOGLG00000020438, EPlOGLG00000020439, EPlOGLG00000020442, EPlOGLG00000020444, EPlOGLG00000020448, EPlOGLG00000020452, EPlOGLG00000020456, EPlOGLG00000020457, EPlOGLG00000020464, EPlOGLG00000020490, EPlOGLG00000020501, EPlOGLG00000020503, EPlOGLG00000020508, EPlOGLG00000020511, EPlOGLG00000020524, EPlOGLG00000020537, EPlOGLG00000020539, EPlOGLG00000020546, EPlOGLG00000020549, EPlOGLG00000020571,
EPlOGLG00000020576, EPlOGLG00000020581, EPlOGLG00000020584, EPlOGLG00000020585, EPlOGLG00000020588, EPlOGLG00000020600, EPlOGLG00000020607, EPlOGLG00000020608, EPlOGLG00000020616, EPlOGLG00000020623, EPlOGLG00000020625, EPlOGLG00000020640, EPlOGLG00000020648, EPlOGLG00000020650, EPlOGLG00000020657, EPlOGLG00000020660, EPlOGLG00000020664, EPlOGLG00000020668, EPlOGLG00000020673, EPlOGLG00000020675, EPlOGLG00000020684, EPlOGLG00000020687, EPlOGLG00000020690, EPlOGLG00000020693, EPlOGLG00000020694,
EPlOGLG00000020696, EPlOGLG00000020699, EPlOGLG00000020705, EPlOGLG00000020706, EPlOGLG00000020709, EPlOGLG00000020715, EPlOGLG00000020737, EPlOGLG00000020740, EPlOGLG00000020747, EPlOGLG00000020770, EPlOGLG00000020790, EPlOGLG00000020798, EPlOGLG00000020800, EPlOGLG00000020804, EPlOGLG00000020826, EPlOGLG00000020832, EPlOGLG00000020833, EPlOGLG00000020834, EPlOGLG00000020840, EPlOGLG00000020849, EPlOGLG00000020864, EPlOGLG00000020874, EPlOGLG00000020876, EPlOGLG00000020886, EPlOGLG00000020887,
EPlOGLG00000020888, EPlOGLG00000020892, EPlOGLG00000020897, EPlOGLG00000020913, EPlOGLG00000020925, EPlOGLG00000020929, EPlOGLG00000020940, EPlOGLG00000020941, EPlOGLG00000020946, EPlOGLG00000020959, EPlOGLG00000020960, EPlOGLG00000020970, EPlOGLG00000020971, EPlOGLG00000020980, EPlOGLG00000020981, EPlOGLG00000020982, EPlOGLG00000020986, EPlOGLG00000020989, EPlOGLG00000020991, EPlOGLG00000020997, EPlOGLG00000021012, EPlOGLG00000021022, EPlOGLG00000021029, EPlOGLG00000021031, EPlOGLG00000021032,
EPlOGLG00000021039, EPlOGLG00000021042, EPlOGLG00000021046, EPlOGLG00000021052, EPlOGLG00000021063, EPlOGLG00000021064, EPlOGLG00000021066, EPlOGLG00000021067, EPlOGLG00000021068, EPlOGLG00000021070, EPlOGLG00000021072, EPlOGLG00000021081, EPlOGLG00000021087, EPlOGLG00000021088, EPlOGLG00000021099, EPlOGLG00000021101, EPlOGLG00000021111, EPlOGLG00000021113, EPlOGLG00000021117, EPlOGLG00000021123, EPlOGLG00000021129, EPlOGLG00000021130, EPlOGLG00000021137, EPlOGLG00000021138, EPlOGLG00000021161,
EPlOGLG00000021168, EPlOGLG00000021180, EPlOGLG00000021187, EPlOGLG00000021193, EPlOGLG00000021194, EPlOGLG00000021204, EPlOGLG00000021206, EPlOGLG00000021208, EPlOGLG00000021210, EPlOGLG00000021217, EPlOGLG00000021222, EPlOGLG00000021237, EPlOGLG00000021240, EPlOGLG00000021243, EPlOGLG00000021247, EPlOGLG00000021262, EPlOGLG00000021267, EPlOGLG00000021278, EPlOGLG00000021282, EPlOGLG00000021284, EPlOGLG00000021293, EPlOGLG00000021298, EPlOGLG00000021301, EPlOGLG00000021302, EPlOGLG00000021306
